Pathway: Limonene and pinene degradation - Rhodoferax ferrireducens
KEGG pathway rfr00903
Organism: Rhodoferax ferrireducens (Prokaryotes > Bacteria > Betaproteobacteria > Rhodoferax)
The steps and any description are KEGG's general ones. This genome's genes are matched to them by orthology.
Class: Metabolism > Metabolism of terpenoids and polyketides

[Reactions]
(3S,6R)-6-Isopropenyl-3-methyl-2-oxo-oxepanone => (5R)-6-Hydroxy-5-isopropenyl-2-methylhexanoate. (3S,6R)-6-Isopropenyl-3-methyl-2-oxo-oxepanone + H2O <=> (5R)-6-Hydroxy-5-isopropenyl-2-methylhexanoate (R06391, EC 3.1.1.83). Catalysed by epsilon-lactone hydrolase: Rfer_2416.
(4R,7R)-4-Isopropenyl-7-methyl-2-oxo-oxepanone => (3R)-6-Hydroxy-3-isopropenyl-heptanoate. (4R,7R)-4-Isopropenyl-7-methyl-2-oxo-oxepanone + H2O <=> (3R)-6-Hydroxy-3-isopropenyl-heptanoate (R06390, EC 3.1.1.83). Catalysed by epsilon-lactone hydrolase: Rfer_2416.
Perillyl aldehyde => Perillic acid. Perillyl aldehyde + H2O + NAD+ <=> Perillic acid + NADH + H+ (R06366, EC 1.2.1.3). Catalysed by aldehyde dehydrogenase (NAD+): Rfer_1025, Rfer_3585, Rfer_0986.
(3S,6S)-6-Isopropenyl-3-methyl-2-oxo-oxepanone => (5S)-6-Hydroxy-5-isopropenyl-2-methylhexanoate. (3S,6S)-6-Isopropenyl-3-methyl-2-oxo-oxepanone + H2O <=> (5S)-6-Hydroxy-5-isopropenyl-2-methylhexanoate (R06393, EC 3.1.1.83). Catalysed by epsilon-lactone hydrolase: Rfer_2416.
(4S,7R)-4-Isopropenyl-7-methyl-2-oxo-oxepanone => (3S)-6-Hydroxy-3-isopropenyl-heptanoate. (4S,7R)-4-Isopropenyl-7-methyl-2-oxo-oxepanone + H2O <=> (3S)-6-Hydroxy-3-isopropenyl-heptanoate (R06392, EC 3.1.1.83). Catalysed by epsilon-lactone hydrolase: Rfer_2416.
